One carbon pool by folate - Methylorubrum populi
KEGG pathway mpo00670
Organism: Methylorubrum populi (Prokaryotes > Bacteria > Alphaproteobacteria > Methylorubrum)
Genes are placed on KEGG's reference pathway by orthology. The organism may not use every step.
Class: Metabolism > Metabolism of cofactors and vitamins

C1-unit interconversion, prokaryotes (module M00140, complete in this genome)
(1) Tetrahydrofolate <=> 5,10-Methylenetetrahydrofolate. 5,10-Methylenetetrahydrofolate + Glycine + H2O <=> Tetrahydrofolate + L-Serine (R00945, EC 2.1.2.1). Catalysed by glycine hydroxymethyltransferase: Mpop_3366.
(2) 5,10-Methylenetetrahydrofolate <=> 5,10-Methenyltetrahydrofolate. 5,10-Methylenetetrahydrofolate + NADP+ <=> 5,10-Methenyltetrahydrofolate + NADPH (R01220, EC 1.5.1.5). Catalysed by methylenetetrahydrofolate/methylenetetrahydromethanopterin dehydrogenase (NADP+): Mpop_1749.
(3) 5,10-Methenyltetrahydrofolate <=> 10-Formyltetrahydrofolate. 5,10-Methenyltetrahydrofolate + H2O <=> 10-Formyltetrahydrofolate + H+ (R01655, EC 3.5.4.9). Catalysed by methenyltetrahydrofolate cyclohydrolase: Mpop_1750.
(4) 10-Formyltetrahydrofolate <=> Tetrahydrofolate. Tetrahydrofolate + Formate + ATP <=> ADP + Orthophosphate + 10-Formyltetrahydrofolate (R00943, EC 6.3.4.3). Catalysed by formate--tetrahydrofolate ligase: Mpop_0484.

Methionine degradation (module M00035, partly present)
(1) L-Methionine => S-Adenosyl-L-methionine. Orthophosphate + Diphosphate + S-Adenosyl-L-methionine <=> ATP + L-Methionine + H2O (R00177, EC 2.5.1.6). Catalysed by S-adenosylmethionine synthetase: Mpop_3506.
(2) S-Adenosyl-L-methionine => S-Adenosyl-L-homocysteine. S-Adenosyl-L-methionine + DNA cytosine <=> S-Adenosyl-L-homocysteine + 5-Methylcytosine in DNA (R04858, EC 2.1.1.37). Catalysed by DNA (cytosine-5)-methyltransferase 1: Mpop_1847, Mpop_2731.
(3) S-Adenosyl-L-homocysteine => L-Homocysteine. S-Adenosyl-L-homocysteine + H2O <=> Adenosine + L-Homocysteine (R00192, EC 3.13.2.1). Catalysed by adenosylhomocysteinase: Mpop_4943.
(4) L-Serine + L-Homocysteine => L-Cystathionine. Reaction R01290. No gene is listed for this step.

Further reactions
- 5-Methyltetrahydrofolate <=> Tetrahydrofolate. 5-Methyltetrahydrofolate + L-Homocysteine <=> Tetrahydrofolate + L-Methionine (R00946, EC 2.1.1.13). Catalysed by 5-methyltetrahydrofolate--homocysteine methyltransferase: Mpop_1638.
- Tetrahydrofolate <=> 5,10-Methylenetetrahydrofolate. [Protein]-S8-aminomethyldihydrolipoyllysine + Tetrahydrofolate <=> Dihydrolipoylprotein + 5,10-Methylenetetrahydrofolate + Ammonia (R04125, EC 2.1.2.10). Catalysed by glycine cleavage system T protein (aminomethyltransferase): Mpop_0779.
- 5,10-Methylenetetrahydrofolate <=> Dihydrofolate. dUMP + 5,10-Methylenetetrahydrofolate <=> Dihydrofolate + dTMP (R02101, EC 2.1.1.45). Catalysed by thymidylate synthase: Mpop_2782.
- Dihydrofolate <=> Tetrahydrofolate. Tetrahydrofolate + NAD+ <=> Dihydrofolate + NADH + H+ (R00936, EC 1.5.1.3). Catalysed by dihydrofolate reductase: Mpop_2781.
- Dihydrofolate <=> Tetrahydrofolate. Tetrahydrofolate + NADP+ <=> Dihydrofolate + NADPH + H+ (R00939, EC 1.5.1.3). Catalysed by dihydrofolate reductase: Mpop_2781.
- 5,10-Methylenetetrahydrofolate => 5-Methyltetrahydrofolate. 5-Methyltetrahydrofolate + NAD+ <=> 5,10-Methylenetetrahydrofolate + NADH + H+ (R07168, EC 1.5.1.54). Catalysed by methylenetetrahydrofolate reductase (NADH): Mpop_1639.
- 5,10-Methenyltetrahydrofolate => Folinic acid. Folinic acid <=> 5,10-Methenyltetrahydrofolate + H2O (R02300, EC 2.1.2.10). Catalysed by glycine cleavage system T protein (aminomethyltransferase): Mpop_0779.
- Folinic acid => 5,10-Methenyltetrahydrofolate. ATP + Folinic acid + H+ <=> ADP + Orthophosphate + 5,10-Methenyltetrahydrofolate (R02301, EC 6.3.3.2). Catalysed by 5-formyltetrahydrofolate cyclo-ligase: Mpop_2319.
- 5,10-Methenyltetrahydrofolate => Tetrahydrofolate. 5'-Phosphoribosylglycinamide + 5,10-Methenyltetrahydrofolate + H2O <=> 5'-Phosphoribosyl-N-formylglycinamide + Tetrahydrofolate (R04326, EC 2.1.2.2). Catalysed by phosphoribosylglycinamide formyltransferase 1: Mpop_2023.
- 10-Formyltetrahydrofolate <=> Tetrahydrofolate. 10-Formyltetrahydrofolate + 5'-Phosphoribosylglycinamide <=> Tetrahydrofolate + 5'-Phosphoribosyl-N-formylglycinamide (R04325, EC 2.1.2.2). Catalysed by phosphoribosylglycinamide formyltransferase 1: Mpop_2023.
- 10-Formyltetrahydrofolate <=> Tetrahydrofolate. 10-Formyltetrahydrofolate + 1-(5'-Phosphoribosyl)-5-amino-4-imidazolecarboxamide <=> Tetrahydrofolate + 1-(5'-Phosphoribosyl)-5-formamido-4-imidazolecarboxamide (R04560, EC 2.1.2.3). Catalysed by phosphoribosylaminoimidazolecarboxamide formyltransferase / IMP cyclohydrolase: Mpop_2498.
- Folate => Tetrahydrofolate. Tetrahydrofolate + 2 NAD+ <=> Folate + 2 NADH + 2 H+ (R00937, EC 1.5.1.3). Catalysed by dihydrofolate reductase: Mpop_2781.
- Folate => Tetrahydrofolate. Tetrahydrofolate + 2 NADP+ <=> Folate + 2 NADPH + 2 H+ (R00940, EC 1.5.1.3). Catalysed by dihydrofolate reductase: Mpop_2781.
- Folate <=> Dihydrofolate. Dihydrofolate + NAD+ <=> Folate + NADH + H+ (R02235, EC 1.5.1.3). Catalysed by dihydrofolate reductase: Mpop_2781.
- Folate <=> Dihydrofolate. Dihydrofolate + NADP+ <=> Folate + NADPH + H+ (R02236, EC 1.5.1.3). Catalysed by dihydrofolate reductase: Mpop_2781.

Other genes on the map
- Mpop_0777: glycine dehydrogenase [K00281; EC 1.4.4.2]
- Mpop_1582: dihydrolipoamide dehydrogenase [K00382; EC 1.8.1.4]
- Mpop_2913: dihydrolipoamide dehydrogenase [K00382; EC 1.8.1.4]
- Mpop_4561: FAD-dependent pyridine nucleotide-disulphide oxidoreductase [K00382; EC 1.8.1.4]
- Mpop_0778: glycine cleavage system H protein [K02437]

Modules complete in this genome
- C1-unit interconversion, prokaryotes (M00140)
- Glycine cleavage system (M00621)
